Ligases: forming carbon-sulfur bonds (EC 6.2) in the metabolic network rhea_BACTN of Bacteroides thetaiotaomicron (strain ATCC 29148 / DSM 2079 / JCM 5827 / CCUG 10774 / NCTC 10582 / VPI-5482 / E50)

- succinate--CoA ligase (ADP-forming): succinyl-CoA + ADP + phosphate <=> CoA + ATP + succinate [generic compartment 1]. Genes: BT_0788. EC 6.2.1.5
- succinate--CoA ligase (GDP-forming): GDP + succinyl-CoA + phosphate <=> GTP + CoA + succinate [generic compartment 1]. Genes: BT_0788. EC 6.2.1.4
